A KEGG organism pathway
Organism: Camponotus floridanus (Florida carpenter ant) (Eukaryotes > Animals > Insects > Hymenoptera)
The steps and any description are KEGG's general ones. This genome's genes are matched to them by orthology.

Genes:
- 105256028: aladin [K14320]
- Gle1 (105252144): nucleoporin GLE1 isoform X1 [K18723]
- Dbp80 (105254779): DEAD-box helicase Dbp80 [K18655; EC 5.6.2.7]
- Rae1 (105255063): mRNA export factor [K14298]
- Nup98-96 (105248893): nuclear pore complex protein Nup98-Nup96 [K14297]
- Nup214 (105256112): nuclear pore complex protein Nup214 [K14317]
- mbo (105248771): nuclear pore complex protein Nup88 isoform X1 [K14318]
- 105255240: E3 SUMO-protein ligase RanBP2 [K12172; EC 2.3.2.-]
- RanGAP (105256329): ran GTPase-activating protein 1 [K14319]
- lwr (105256424): SUMO-conjugating enzyme UBC9-B [K10577]
- Sumo (105250709): small ubiquitin-related modifier 3 [K12160]
- 105258580: small ubiquitin-related modifier [K12160]
- Nup160 (105248643): nuclear pore complex protein Nup160 homolog [K14303]
- Nup75 (105259465): nuclear pore complex protein Nup85 isoform X1 [K14304]
- Sec13 (105252929): protein SEC13 homolog [K14004]
- Nup107 (105251480): nuclear pore complex protein Nup107 [K14301]
- Nup133 (105259039): nuclear pore complex protein Nup133 [K14300]
- Nup44A (105259381): nucleoporin SEH1 isoform X1 [K14299]
- 105256332: nucleoporin Nup43 [K14305]
- Nup37 (105256013): nucleoporin Nup37 [K14302]
- Elys (105253195): protein ELYS isoform X1 [K25129]
- Nup62 (105256033): nuclear pore glycoprotein p62 isoform X1 [K14306]
- Nup58 (105251215): probable nucleoporin Nup58 isoform X1 [K14307]
- Nup54 (105253254): probable nucleoporin Nup54 [K14308]
- Nup205 (105258985): nuclear pore complex protein Nup205 [K14310]
- Nup188 (105257133): nucleoporin NUP188 homolog [K14311]
- Nup154 (105256262): nuclear pore complex protein Nup155 isoform X1 [K14312]
- 105259129: nuclear pore complex protein Nup93 [K14309]
- 105258773: nucleoporin Nup35 [K14313]
- Ndc1 (105250627): nucleoporin NDC1 [K14315]
- Gp210 (105256973): nuclear pore membrane glycoprotein 210 [K14314]
- Kr-h2 (105257700): Krueppel homolog 2 [K20724]
- Mgtor (105249706): nucleoprotein TPR [K09291]
- Nup50 (105250471): nuclear pore complex protein Nup50 isoform X1 [K14295]
- 105248898: nuclear pore complex protein Nup153 [K14296]
- Pen (105258605): importin subunit alpha-1 [K15043]
- Kap-alpha3 (105252685): importin subunit alpha-3 isoform X1 [K23583]
- Kap-alpha1 (105252907): importin subunit alpha-7-like [K15042]
- Fs(2)Ket (109609712): importin subunit beta-1 isoform X1 [K14293]
- Tnpo (105252943): transportin-1 [K18752]
- Tnpo-SR (105250873): transportin-3 isoform X1 [K15436]
- 105251266: importin-4 isoform X1 [K20221]
- Karybeta3 (105259450): importin-5 isoform X1 [K20222]
- msk (105248024): importin-7 [K20223]
- Ipo9 (105254990): importin-9 [K20224]
- Impbeta11 (105257488): importin-11 [K25201]
- cdm (105251518): importin-13 isoform X1 [K25202]
- Snup (105259001): snurportin-1 isoform X1 [K13151]
- emb (105249628): exportin-1 [K14290]
- Cse1 (105248094): exportin-2 [K18423]
- 105252975: exportin-4 [K25203]
- Ranbp21 (105256086): exportin-5 [K14289]
- ebo (105257884): exportin-6-B [K25204]
- Ranbp16 (105257535): exportin-7 isoform X1 [K18460]
- Ran (105247973): GTP-binding nuclear protein Ran [K07936]
- Ef-1a-f1 (105251940): elongation factor 1-alpha [K03231]
- EF1a-F2 (105259451): elongation factor 1-alpha [K03231]
- Phax (105255592): phosphorylated adapter RNA export protein [K14291]
- Cbp80 (105250763): nuclear cap-binding protein subunit 1 [K12882]
- Cbp20 (105248081): nuclear cap-binding protein subunit 2 [K12883]
- Nmd3 (105249888): 60S ribosomal export protein NMD3 [K07562]
- tsu (105251321): RNA-binding protein 8A [K12876]
- mago (105253230): protein mago nashi homolog [K12877]
- btz (105258908): protein CASC3 isoform X1 [K14323]
- 105256835: eukaryotic initiation factor 4A-III [K13025; EC 5.6.2.7]
- Acn (105252039): apoptotic chromatin condensation inducer in the nucleus [K12875]
- Bin1 (105258810): histone deacetylase complex subunit SAP18 [K14324]
- RnpS1 (105256428): RNA-binding protein with serine-rich domain 1-A [K14325]
- Pnn (105254812): pinin [K13114]
- Ref1 (105251186): THO complex subunit 4 [K12881]
- Upf1 (105258992): regulator of nonsense transcripts 1 isoform X1 [K14326; EC 5.6.2.5, 5.6.2.3]
- Upf2 (105257366): regulator of nonsense transcripts 2 [K14327]
- Upf3 (105258484): regulator of nonsense transcripts 3A [K14328]
- 105250778: nuclear RNA export factor 1 [K14284]
- 105253200: nuclear RNA export factor 1 [K14284]
- 105257972: nuclear RNA export factor 1 [K14284]
- Nxt1 (105248026): NTF2-related export protein [K14285]
- Hel25E (105252347): ATP-dependent RNA helicase WM6 [K12812; EC 5.6.2.7]
- 105251083: serine/arginine repetitive matrix protein 1 [K13171]
- Srrm1 (105258194): serine/arginine repetitive matrix protein 1 isoform X1 [K13171]
- Pym (105251769): partner of Y14 and mago [K14294]
- Hpr1 (105254396): THO complex subunit 1 [K12878]
- tho2 (105253575): THO complex subunit 2 isoform X1 [K12879]
- thoc5 (105258599): THO complex subunit 5 homolog [K13174]
- thoc6 (105252515): THO complex subunit 6 homolog [K13175]
- thoc7 (105254733): THO complex subunit 7 homolog [K13176]
- tex (105251849): THO complex subunit 3 [K12880]

This pathway is Nucleocytoplasmic transport - Camponotus floridanus (Florida carpenter ant).
KEGG pathway cfo03013
Class: Genetic Information Processing > Translation

The exchange of molecules between the nucleus and cytoplasm is mediated through nuclear pore complexes (NPCs) embedded in the nuclear envelope. The NPC is composed of highly conserved, distinct structural modules: the inner pore ring, the cytoplasmic and nuclear rings as well as the cytoplasmic filaments and the nuclear basket. Nuclear transport receptors (e.g. importins and exportins) mediate translocation of cargos through the NPC. Cargo proteins harbouring a nuclear export signal (NES) bind to exportins and Ran-GTP to form an export complex in the nucleoplasm. Nuclear export of bulk mRNA is provided by the non-karyopherin transport proteins TAP-p15 in a Ran-GTP-independent manner. Several EJC factors are known to function in mRNA export.
